Selenocompound metabolism in unclassified Lachnoclostridium (metagenomic species pangenome msp_0820)
Subsystem of Gut microbiome atlas model msp_0820, a genome-scale metabolic model of unclassified Lachnoclostridium (metagenomic species pangenome msp_0820). It holds 6 reactions.
The model file names no subsystems; reactions are grouped by the subsystem or pathway that their identifiers have in BiGG, VMH, KEGG or MetaCyc, so a group may be only a fragment of its pathway.

1. Selenomethionine methanethiol-lyase (deaminating), EC 4.4.1.11
   H2O + Selenomethionine <=> NH3 + 2-Oxobutyrate + Methaneselenol  (cytosol)

2. O-Succinyl-L-homoserine succinate-lyase (adding cysteine), EC 2.5.1.48
   Selenocysteine + O-Succinylhomoserine <=> Succinate + H+ + Selenocystathionine  (cytosol)

3. Selenocystathionine L-homocysteine-lyase (deaminating), EC 4.4.1.8
   H2O + Selenocystathionine => NH3 + Pyruvate + Selenohomocysteine  (cytosol)

4. O-Phosphorylhomoserine succinate-lyase (adding cysteine), EC 2.5.1.48
   Selenocysteine + O-Phosphorylhomoserine <=> Phosphate + H+ + Selenocystathionine  (cytosol)

5. Hydrogen selenide:NADP+ oxidoreductase, EC 1.8.1.-
   3 NADPH + 3 H+ + Selenite => 3 H2O + 3 NADP + Selenide  (cytosol)

6. ATP:selenide, water phosphotransferase, EC 2.7.9.3
   H2O + ATP + Selenide <=> Phosphate + AMP + 2 H+ + Selenophosphate  (cytosol)